A KEGG organism pathway
Organism: Sporomusa carbonis (Prokaryotes > Bacteria > other Bacillota > Sporomusa)
Genes are placed on KEGG's reference pathway by orthology. The organism may not use every step.

Genes:
tagO (SCACP_33100): (GenBank) putative undecaprenyl-phosphate N-acetylglucosaminyl 1-phosphate transferase [K02851; EC 2.7.8.33, 2.7.8.35]
cysE (SCACP_03900): (GenBank) Serine acetyltransferase [K00640; EC 2.3.1.30]

Name of this pathway: Exopolysaccharide biosynthesis - Sporomusa carbonis
KEGG pathway scao00543
Class: Metabolism > Glycan biosynthesis and metabolism

Extracellular polysaccharides or exopolysaccharides (EPS) are diverse macromolecules synthesized by microorganisms and secreted into the surrounding environment. Major parts of biofilms for bacterial communities are formed by exopolysaccharides, such as colonic acid, alginate, Psl polysaccharide, poly-N-acetyl-glucosamine and vibrio polysaccharide. Other examples of EPSs include amylovoran and stewartan in plant-pathogenic bacteria, as well as industrially used xanthan.
